Methionine Metabolism in Formosa haliotis LMG 28520
Subsystem of EMBL GEMs Formosa haliotis LMG 28520, a genome-scale metabolic model of Formosa haliotis LMG 28520. It holds 20 reactions and 14 genes.
The model file names no subsystems; reactions are grouped by the subsystem or pathway that their identifiers have in BiGG, VMH, KEGG or MetaCyc, so a group may be only a fragment of its pathway.

- Acetyl-CoA + L-Homoserine <-> CoA + O Acetyl L homoserine in the cytosol. Homoserine O trans acetylase (EC 2.3.1.31), encoded by WP_066223931.1.
- Hydrogen sulfide + O Acetyl L homoserine -> Acetate + H+ + L-Homocysteine in the cytosol. O acetylhomoserine  thiol  lyase (EC 2.5.1.49), encoded by WP_066223931.1 or WP_066225505.1.
- S-Adenosyl-L-homocysteine + H2O <-> Adenosine + L-Homocysteine in the cytosol. Adenosylhomocysteinase (EC 3.3.1.1), encoded by WP_066222029.1.
- L-Homocysteine + L-Serine -> L-Cystathionine + H2O in the cytosol. Cystathionine beta synthase (EC 4.2.1.22), encoded by WP_066217945.1.
- L-Cystathionine + H2O -> 2-Oxobutanoate + L-Cysteine + Ammonium in the cytosol. Cystathionine g lyase (EC 4.4.1.1), encoded by WP_066225505.1.
- L-Cysteine + O Acetyl L homoserine -> Acetate + L-Cystathionine + H+ in the cytosol. Metb1 (EC 2.5.1.48), encoded by WP_066225505.1.
- L-Cystathionine + H2O -> L-Homocysteine + Ammonium + Pyruvate in the cytosol. Cystathionine b-lyase (EC 4.4.1.8), encoded by WP_066223931.1.
- 5-Methyltetrahydrofolate + L-Homocysteine -> H+ + L-Methionine + 5,6,7,8-Tetrahydrofolate in the cytosol. Methionine synthase (EC 2.1.1.13), encoded by WP_083191712.1.
- ATP + H2O + L-Methionine -> S-Adenosyl-L-methionine + Phosphate + Diphosphate in the cytosol. Methionine adenosyltransferase (EC 2.5.1.6), encoded by WP_066223886.1.
- S-Adenosyl-L-methionine + Cytosine <-> S-Adenosyl-L-homocysteine + H+ + 5-Methylcytosine in the cytosol. Cytosine 5 methyltransferase (EC 2.1.1.37), no gene assigned.
- H2O + L-Methionine -> 2-Oxobutanoate + Ammonium + Methanethiol in the cytosol. Methionine g lyase (EC 4.4.1.11), encoded by WP_066223935.1.
- Hydrogen peroxide + L-Methionine -> H2O + L-Methionine Sulfoxide in the cytosol. Methionine oxidation (spontaneous), spontaneous (no gene).
- L-Methionine Sulfoxide + Reduced thioredoxin -> H2O + L-Methionine + Oxidized thioredoxin in the cytosol. L-methionine-S-oxide reductase (EC 1.8.4.14), encoded by WP_066224322.1 or (WP_038532223.1 and WP_066221749.1) or (WP_038532223.1 and WP_066224322.1) or (WP_066221749.1 and WP_066223529.1) or (WP_066221749.1 and WP_083191631.1) or (WP_066221749.1 and WP_083191660.1) or (WP_066223529.1 and WP_066224322.1).
- Hydrogen peroxide + L-Methionine -> H2O + L-methionine-R-sulfoxide in the cytosol. Methionine oxidation 2 (spontaneous), spontaneous (no gene).
- L-methionine-R-sulfoxide + Reduced thioredoxin -> H2O + L-Methionine + Oxidized thioredoxin in the cytosol. L-methionine-R-sulfoxide reductase (EC 1.8.4.14), encoded by WP_066221752.1 or (WP_038532223.1 and WP_066221752.1) or (WP_066221752.1 and WP_066223529.1) or (WP_066221752.1 and WP_083191631.1) or (WP_066221752.1 and WP_083191660.1).
- 5-Methyltetrahydrofolate + L-Homocysteine -> L-Methionine + 5,6,7,8-Tetrahydrofolate in the cytosol. METS (EC 2.1.1.13), encoded by WP_083191712.1.
- L-Cysteine + O-Succinyl-L-homoserine -> L-Cystathionine + H+ + Succinate in the cytosol. O-succinylhomoserine lyase (L-cysteine) (EC 2.5.1.48), encoded by WP_066223931.1 or WP_066225505.1.
- L-Homoserine + Succinyl-CoA -> CoA + O-Succinyl-L-homoserine in the cytosol. Homoserine O-succinyltransferase (EC 2.3.1.46), no gene assigned.
- Hydrogen sulfide + O-Succinyl-L-homoserine -> H+ + L-Homocysteine + Succinate in the cytosol. O-succinylhomoserine lyase (H2S) (EC 2.5.1.48), encoded by WP_066223931.1 or WP_066225505.1.
- H2O + O-Succinyl-L-homoserine -> 2-Oxobutanoate + H+ + Ammonium + Succinate in the cytosol. O succinylhomoserine lyase  elimination   reversible (EC 4.2.99.9), encoded by WP_066225505.1.

Genes: WP_066222029.1, WP_066223931.1, WP_066225505.1, WP_066217945.1, WP_066223886.1, WP_066223935.1, WP_083191712.1, WP_066224322.1, WP_038532223.1, WP_066221749.1, WP_066223529.1, WP_083191631.1, WP_083191660.1, WP_066221752.1